Organism: Homo sapiens

Components:
- CAND2 (Cullin-associated NEDD8-dissociated protein 2, UniProt O75155)
- MTOR (Serine/threonine-protein kinase mTOR, UniProt P42345)
- TARBP1 (tRNA (guanosine(18)-2'-O)-methyltransferase TARBP1, UniProt Q13395)
- PDE12 (2',5'-phosphodiesterase 12, UniProt Q6L8Q7)
- PNPLA8 (Calcium-independent phospholipase A2-gamma, UniProt Q9NP80)

hu.MAP: huMAP3_09992.1
Evidence: machine learning method evidence used in automatic assertion (ECO:0008004)

Complex: Predicted complex CAND2-MTOR-PDE12-PNPLA8 and others
Complex Portal accession: CPX-12694